Organism: Ceratophyllum demersum
Source: MapMan bin assignment (PLAZA 5.0)

Genes assigned to this bin (1):
- CDE01G0519

MapMan bin: Nucleotide metabolism > purines > catabolism > 5'-nucleotidase
Identifier: 6.1.5.1
Parent bin: Nucleotide metabolism > purines > catabolism
